One subsystem of EMBL GEMs Coriobacterium glomerans PW2, a genome-scale metabolic model of Coriobacterium glomerans PW2: 3 reactions and 2 genes.
The model file names no subsystems; reactions are grouped by the subsystem or pathway that their identifiers have in BiGG, VMH, KEGG or MetaCyc, so a group may be only a fragment of its pathway.

1. 6-phospho-beta-galactosidase
   H2O + Lactose-6-phosphate → D-Glucose + D-Galactose 6-phosphate  (cytosol)
   Genes: WP_013708362.1

2. Galactose-6-phosphate isomerase
   D-Galactose 6-phosphate ⇌ D-Tagatose 6-phosphate  (cytosol)

3. Galactose 1 phosphate uridylyltransferase, EC 2.7.7.64
   Alpha-D-Galactose 1-phosphate + H+ + UTP ⇌ Diphosphate + UDPgalactose  (cytosol)
   Genes: WP_013709601.1

Subsystem: Galactose metabolism